PlantSEED subsystem: Acetyl-CoA biosynthesis

Organism: Solanum lycopersicum. PlantSEED functional roles with their genes and reactions; genes were assigned by protein similarity to curated Arabidopsis enzymes.

ATP-citrate (pro-S-)-lyase, subunit 1 (EC 2.3.3.8)
  genes: LOC101261460 (Solyc01g101040.2.1), LOC101246135 (Solyc05g005160.2.1), LOC101258745 (Solyc04g039670.2.1)
  ATP + CoA + Citrate <=> ADP + Phosphate + Acetyl-CoA + Oxaloacetate
ATP-citrate (pro-S-)-lyase, subunit 2 (EC 2.3.3.8)
  genes: LOC101267503 (Solyc12g099260.1.1), LOC101263147 (Solyc01g059880.2.1)
  ATP + CoA + Citrate <=> ADP + Phosphate + Acetyl-CoA + Oxaloacetate
Dihydrolipoamide acetyltransferase component of pyruvate dehydrogenase complex (EC 2.3.1.12)
  genes: LOC101257033 (Solyc11g007720.1.1), LOC101244498 (Solyc07g006790.2.1), LOC101257857 (Solyc05g009530.2.1), LOC101264480 (Solyc11g017250.1.1)
  NAD + CoA + Pyruvate <=> NADH + CO2 + Acetyl-CoA
Dihydrolipoamide dehydrogenase of pyruvate dehydrogenase complex (EC 1.8.1.4)
  genes: LOC101245293 (Solyc01g100360.2.1), LOC101246429 (Solyc05g053100.2.1)
  NAD + CoA + Pyruvate <=> NADH + CO2 + Acetyl-CoA
Pyruvate dehydrogenase E1 component alpha subunit (EC 1.2.4.1)
  genes: LOC101258551 (Solyc04g005080.2.1), Solyc05g006520.2.1, LOC101256654 (Solyc12g009410.1.1), LOC101256355 (Solyc12g009400.1.1)
  NAD + CoA + Pyruvate <=> NADH + CO2 + Acetyl-CoA
Pyruvate dehydrogenase E1 component beta subunit (EC 1.2.4.1)
  genes: LOC101254693 (Solyc05g024160.2.1), LOC101266731 (Solyc06g072580.2.1), LOC101248181 (Solyc03g097680.2.1), LOC101252977 (Solyc04g008590.2.1), LOC101268205 (Solyc08g016750.2.1)
  NAD + CoA + Pyruvate <=> NADH + CO2 + Acetyl-CoA
Acetyl-coenzyme A synthetase (EC 6.2.1.1)
  genes: LOC101264442 (Solyc07g017860.2.1), LOC101256234 (Solyc02g094640.2.1)
  ATP + CoA + Acetate <=> PPi + AMP + Acetyl-CoA
L-lactate dehydrogenase (EC 1.1.1.27)
  genes: ldh2 (Solyc08g007420.2.1), ldh1 (Solyc08g078850.2.1)
  NAD + L-Lactate <=> NADH + Pyruvate + H+
Pyruvate decarboxylase (EC 4.1.1.1)
  genes: LOC101247173 (Solyc10g076510.1.1), LOC101246495 (Solyc02g077240.2.1), LOC101256911 (Solyc09g005110.2.1), LOC101254910 (Solyc06g082130.2.1)
  Pyruvate + H+ => CO2 + Acetaldehyde
Aldehyde dehydrogenase (EC 1.2.1.3)
  genes: ALDH2B7a (Solyc03g114150.2.1), ADH2B7d (Solyc05g005700.2.1), Solyc02g086970.2.1, LOC101257095 (Solyc08g068190.2.1), LOC101252968 (Solyc03g122310.2.1), Solyc01g011510.2.1, Solyc01g013890.1.1, LOC104645747 (Solyc02g084640.2.1), ALD3H1 (Solyc06g060250.2.1)
  H2O + NAD + Acetaldehyde => NADH + Acetate + 2 H+
Alcohol dehydrogenase (EC 1.1.1.1)
  genes: Solyc12g055820.1.1, Solyc08g014360.1.1, LOC101263982 (Solyc03g078440.2.1), Solyc02g030480.2.1, LOC101250635 (Solyc01g107590.2.1), LOC101253340 (Solyc11g010960.1.1), LOC101249426 (Solyc02g069250.2.1), LOC104644298 (Solyc11g010990.1.1), LOC101265396 (Solyc11g010980.1.1), LOC543602 (Solyc11g011340.1.1), LOC101259903 (Solyc11g011330.1.1), LOC101261114 (Solyc04g064710.2.1), ADH2 (Solyc06g059740.2.1)
  NAD + Ethanol <=> NADH + H+ + Acetaldehyde
Acetolactate synthase large subunit (EC 2.2.1.6)
  genes: LOC101268696 (Solyc06g059880.2.1), Solyc07g061940.2.1, LOC101247891 (Solyc03g044330.1.1)
  2 Pyruvate + H+ => CO2 + (S)-2-Acetolactate
  Pyruvate + H+ + 2-Oxobutyrate => CO2 + 2-Aceto-2-hydroxybutanoate
Acetolactate synthase small subunit (EC 2.2.1.6)
  genes: Solyc12g019310.1.1, LOC101252944 (Solyc11g008780.1.1)
  2 Pyruvate + H+ => CO2 + (S)-2-Acetolactate
  Pyruvate + H+ + 2-Oxobutyrate => CO2 + 2-Aceto-2-hydroxybutanoate

Class: Central Carbon

MetaCyc pathways covered: acetyl-CoA biosynthesis III (from citrate); pyruvate fermentation to lactate; pyruvate fermentation to ethanol II